Organism: Solanum lycopersicum
Source: MapMan bin assignment (MapMan store resource 539)

Genes assigned to this bin (1):
- LOC101249215 (diaminopimelate decarboxylase 1, chloroplastic)

MapMan bin: Amino acid metabolism > aspartate group amino acid biosynthesis > aspartate-derived amino acids > lysine > diaminopimelate decarboxylase
Identifier: 4.2.2.3.5
Parent bin: Amino acid metabolism > aspartate group amino acid biosynthesis > aspartate-derived amino acids > lysine
